Protoporphyrin-IX biosynthesis in Paenibacillus albiflavus

Class: Porphyrin-containing compound metabolism. Proteins placed by automatic annotation (unreviewed entries).

Sub-pathway: 5-aminolevulinate from L-glutamyl-tRNA(Glu)
Step 1 of 2: glutamyl-tRNA reductase (EC 1.2.1.70). Genes: hemA (E0485_02360, A0A4R4EM60)
  (S)-4-amino-5-oxopentanoate + tRNA(Glu) + NADP(+) = L-glutamyl-tRNA(Glu) + NADPH + H(+) [RHEA:12344]
Step 2 of 2: glutamate-1-semialdehyde 2,1-aminomutase (EC 5.4.3.8). Genes: hemL (E0485_18690, A0A4R4E667), hemL (E0485_02330, A0A4R4ENF0), hemL (E0485_09355, A0A4V2WP23)
  (S)-4-amino-5-oxopentanoate = 5-aminolevulinate [RHEA:14265]

Sub-pathway: coproporphyrinogen-III from 5-aminolevulinate
Step 1 of 4: porphobilinogen synthase (EC 4.2.1.24). Genes: hemB (E0485_02350, A0A4R4EMQ4)
  2 5-aminolevulinate = porphobilinogen + 2 H2O + H(+) [RHEA:24064]
Step 3 of 4: uroporphyrinogen-III synthase (EC 4.2.1.75). Genes: E0485_18695 (A0A4R4EBC0)
  hydroxymethylbilane = uroporphyrinogen III + H2O [RHEA:18965]
Step 4 of 4: uroporphyrinogen decarboxylase (EC 4.1.1.37). Genes: hemE (E0485_02345, A0A4R4ELJ3)
  uroporphyrinogen III + 4 H(+) = coproporphyrinogen III + 4 CO2 [RHEA:19865]
